Solute transport > primary active transport > ABC superfamily > ABC1 family > subfamily ABCC transporter
Zostera marina, MapMan bin assignment (PLAZA 5.0)

Identifier: 24.1.3.1.2
Parent bin: Solute transport > primary active transport > ABC superfamily > ABC1 family

Genes assigned to this bin (11):
- Zosma01g39810
- Zosma02g14280
- Zosma05g24990
- Zosma05g11310
- Zosma05g03530
- Zosma01g09670
- Zosma256g00010
- Zosma837g00010
- Zosma01g28290
- Zosma04g09370
- Zosma05g04330
